Organism: Cohaesibacter celericrescens. Proteins placed by automatic annotation (unreviewed entries).

Sub-pathway: AMP from ADP
Step 1 of 1: adenylate kinase (EC 2.7.4.3). Genes: adk (C0081_03955, A0A2N5XVM5)
  AMP + ATP = 2 ADP [RHEA:12973]

Sub-pathway: AMP from adenine
Step 1 of 1: adenine phosphoribosyltransferase (EC 2.4.2.7). Genes: apt (C0081_02745, A0A2N5XXE1)
  AMP + diphosphate = 5-phospho-alpha-D-ribose 1-diphosphate + adenine [RHEA:16609]

Pathway: AMP biosynthesis via salvage pathway (purine metabolism) in Cohaesibacter celericrescens.
